Organism: Beta vulgaris
Source: MapMan bin assignment (PLAZA 5.0)

Genes assigned to this bin (1):
- EL10Ac7g16387

MapMan bin: Protein biosynthesis > ribosome biogenesis > large ribosomal subunit (LSU) > LSU processome > pre-60S ribosomal subunit nuclear export > ATP-dependent export factor (MDN1)
Identifier: 17.1.2.2.2.4
Parent bin: Protein biosynthesis > ribosome biogenesis > large ribosomal subunit (LSU) > LSU processome > pre-60S ribosomal subunit nuclear export
